L-histidine biosynthesis in Rheinheimera mesophila

Class: Amino-acid biosynthesis. Proteins placed by automatic annotation (unreviewed entries).

Sub-pathway: L-histidine from 5-phospho-alpha-D-ribose 1-diphosphate
Step 1 of 9: ATP phosphoribosyltransferase (EC 2.4.2.17). Genes: hisG (EIK76_04455, A0A3P3QS84)
  1-(5-phospho-beta-D-ribosyl)-ATP + diphosphate = 5-phospho-alpha-D-ribose 1-diphosphate + ATP [RHEA:18473]
Step 3 of 9: phosphoribosyl-AMP cyclohydrolase (EC 3.5.4.19); phosphoribosyl-ATP diphosphatase (EC 3.6.1.31). Genes: hisI (EIK76_04490, A0A3P3QQ67)
  1-(5-phospho-beta-D-ribosyl)-5'-AMP + H2O = 1-(5-phospho-beta-D-ribosyl)-5-[(5-phospho-beta-D-ribosylamino)methylideneamino]imidazole-4-carboxamide [RHEA:20049]
  1-(5-phospho-beta-D-ribosyl)-ATP + H2O = 1-(5-phospho-beta-D-ribosyl)-5'-AMP + diphosphate + H(+) [RHEA:22828]
Step 4 of 9: 1-(5-phosphoribosyl)-5-[(5-phosphoribosylamino)methylideneamino]imidazole-4-carboxamide isomerase (EC 5.3.1.16). Genes: hisA (EIK76_04480, A0A3P3QQM3)
  1-(5-phospho-beta-D-ribosyl)-5-[(5-phospho-beta-D-ribosylamino)methylideneamino]imidazole-4-carboxamide = 5-[(5-phospho-1-deoxy-D-ribulos-1-ylimino)methylamino]-1-(5-phospho-beta-D-ribosyl)imidazole-4-carboxamide [RHEA:15469]
Step 5 of 9: imidazole glycerol-phosphate synthase (EC 4.3.2.10). Genes: hisF (EIK76_04485, A0A3P3QPZ9)
  5-[(5-phospho-1-deoxy-D-ribulos-1-ylimino)methylamino]-1-(5-phospho-beta-D-ribosyl)imidazole-4-carboxamide + L-glutamine = D-erythro-1-(imidazol-4-yl)glycerol 3-phosphate + 5-amino-1-(5-phospho-beta-D-ribosyl)imidazole-4-carboxamide + L-glutamate + H(+) [RHEA:24793]
Step 5 of 9: imidazole glycerol-phosphate synthase (EC 4.3.2.10); glutaminase (EC 3.5.1.2). Genes: hisH (EIK76_04475, A0A3P3QQ70)
  5-[(5-phospho-1-deoxy-D-ribulos-1-ylimino)methylamino]-1-(5-phospho-beta-D-ribosyl)imidazole-4-carboxamide + L-glutamine = D-erythro-1-(imidazol-4-yl)glycerol 3-phosphate + 5-amino-1-(5-phospho-beta-D-ribosyl)imidazole-4-carboxamide + L-glutamate + H(+) [RHEA:24793]
  L-glutamine + H2O = L-glutamate + NH4(+) [RHEA:15889]
Step 6 of 9: imidazoleglycerol-phosphate dehydratase (EC 4.2.1.19); histidinol-phosphatase (EC 3.1.3.15). Genes: hisB (EIK76_04470, A0A3P3QST9)
  D-erythro-1-(imidazol-4-yl)glycerol 3-phosphate = 3-(imidazol-4-yl)-2-oxopropyl phosphate + H2O [RHEA:11040]
  L-histidinol phosphate + H2O = L-histidinol + phosphate [RHEA:14465]
Step 7 of 9: histidinol-phosphate transaminase (EC 2.6.1.9). Genes: hisC (EIK76_04465, A0A3P3QPZ7)
  L-histidinol phosphate + 2-oxoglutarate = 3-(imidazol-4-yl)-2-oxopropyl phosphate + L-glutamate [RHEA:23744]
Step 9 of 9: histidinol dehydrogenase (EC 1.1.1.23). Genes: hisD (EIK76_04460, A0A3P3QQ09)
  L-histidinol + 2 NAD(+) + H2O = L-histidine + 2 NADH + 3 H(+) [RHEA:20641]
